Riboflavin biosynthesis in Mycolicibacterium thermoresistibile ATCC 19527

Class: Cofactor biosynthesis. Proteins placed by automatic annotation (unreviewed entries).

Sub-pathway: 2-hydroxy-3-oxobutyl phosphate from D-ribulose 5-phosphate
Step 1 of 1: 3,4-dihydroxy-2-butanone-4-phosphate synthase (EC 4.1.99.12); GTP cyclohydrolase II (EC 3.5.4.25). Genes: ribBA (KEK_09657, G7CG10), ribA (KEK_17408, G7CJA1)
  D-ribulose 5-phosphate = (2S)-2-hydroxy-3-oxobutyl phosphate + formate + H(+) [RHEA:18457]
  GTP + 4 H2O = 2,5-diamino-6-hydroxy-4-(5-phosphoribosylamino)-pyrimidine + formate + 2 phosphate + 3 H(+) [RHEA:23704]

Sub-pathway: 5-amino-6-(D-ribitylamino)uracil from GTP
Step 2 of 4: diaminohydroxyphosphoribosylaminopyrimidine deaminase (EC 3.5.4.26); 5-amino-6-(5-phosphoribosylamino)uracil reductase (EC 1.1.1.193). Genes: KEK_09687 (G7CG16)
  2,5-diamino-6-hydroxy-4-(5-phosphoribosylamino)-pyrimidine + H2O + H(+) = 5-amino-6-(5-phospho-D-ribosylamino)uracil + NH4(+) [RHEA:21868]
  5-amino-6-(5-phospho-D-ribitylamino)uracil + NADP(+) = 5-amino-6-(5-phospho-D-ribosylamino)uracil + NADPH + H(+) [RHEA:17845]

Sub-pathway: riboflavin from 2-hydroxy-3-oxobutyl phosphate and 5-amino-6-(D-ribitylamino)uracil
Step 1 of 2: 6,7-dimethyl-8-ribityllumazine synthase (EC 2.5.1.78). Genes: ribH (KEK_09652, G7CG09)
  (2S)-2-hydroxy-3-oxobutyl phosphate + 5-amino-6-(D-ribitylamino)uracil = 6,7-dimethyl-8-(1-D-ribityl)lumazine + phosphate + 2 H2O + H(+) [RHEA:26152]

Not placed at a step:
Other members. Genes: KEK_23121 (G7CNM6)
